# Glycine, serine and threonine metabolism - Candidatus Borrelia rubricentralis P9F1
KEGG pathway brur00260
Organism: Candidatus Borrelia rubricentralis P9F1 (Prokaryotes > Bacteria > Spirochaetota > Spirochaetales)
The steps and any description are KEGG's general ones. This genome's genes are matched to them by orthology.
Only part of this genome's gene assignments is listed here.
Class: Metabolism > Amino acid metabolism

[Reactions]
2-Phospho-D-glycerate <=> 3-Phospho-D-glycerate (R01518, EC 5.4.2.11). Catalysed by 2,3-bisphosphoglycerate-dependent phosphoglycerate mutase: gpmA (QYZ68_03385).
